Folate Metabolism in Colwellia aestuarii KCTC 12480
Subsystem of EMBL GEMs Colwellia aestuarii KCTC 12480, a genome-scale metabolic model of Colwellia aestuarii KCTC 12480. It holds 10 reactions and 12 genes.
The model file names no subsystems; reactions are grouped by the subsystem or pathway that their identifiers have in BiGG, VMH, KEGG or MetaCyc, so a group may be only a fragment of its pathway.

reaction | equation | compartment | EC | gene rule | PMID
AKP1: Alkaline phosphatase  Dihydroneopterin | 2-Amino-4-hydroxy-6-(erythro-1,2,3-trihydroxypropyl)dihydropteridine triphosphate + 3 H2O → Dihydroneopterin + 2 H+ + 3 Phosphate | cytosol | 3.1.3.1 | WP_077286009.1 | -
DHFOR2: Dihydrofolate reductase | 7,8-Dihydrofolate + NADP+ ⇌ NADPH + Folate | cytosol | - | WP_077285537.1 | -
GCALDD: Glycolaldehyde dehydrogenase | Glycolaldehyde + H2O + NAD+ → Glycolate + 2 H+ + NADH | cytosol | 1.2.1.21 | WP_077286102.1 | -
FOMETRi: Aminomethyltransferase | 5-Formyltetrahydrofolate + H+ → H2O + 5,10-Methenyltetrahydrofolate | cytosol | 2.1.2.10 | WP_077285879.1 | -
MTHFC: Methenyltetrahydrofolate cyclohydrolase | H2O + 5,10-Methenyltetrahydrofolate ⇌ 10-Formyltetrahydrofolate + H+ | cytosol | 3.5.4.9 | WP_077285378.1 or WP_077288369.1 | -
FTHFD: Formyltetrahydrofolate deformylase | 10-Formyltetrahydrofolate + H2O → Formate + H+ + 5,6,7,8-Tetrahydrofolate | cytosol | 3.5.1.10 | WP_077284154.1 | -
FTHFLi: Formate-tetrahydrofolate ligase | ATP + Formate + 5,6,7,8-Tetrahydrofolate → 10-Formyltetrahydrofolate + ADP + Phosphate | cytosol | 6.3.4.3 | WP_077288369.1 | -
GLYCL: Glycine Cleavage System | Glycine + NAD+ + 5,6,7,8-Tetrahydrofolate → CO2 + 5,10-Methylenetetrahydrofolate + NADH + Ammonium | cytosol | 2.1.2.10 | WP_077283736.1 and WP_077284556.1 and WP_077284557.1 and WP_077284558.1 | -
MTHFD: Methylenetetrahydrofolate dehydrogenase (NADP) | 5,10-Methylenetetrahydrofolate + NADP+ ⇌ 5,10-Methenyltetrahydrofolate + NADPH | cytosol | 1.5.1.5 | WP_077285378.1 or WP_077288369.1 | -
THFAT: Tetrahydrofolate aminomethyltransferase | H2O + 5,10-Methenyltetrahydrofolate → 5-Formyltetrahydrofolate + H+ | cytosol | 2.1.2.10 | WP_077286231.1 | -

Genes: WP_077286009.1, WP_077285537.1, WP_077285879.1, WP_077284154.1, WP_077288369.1, WP_077286102.1, WP_077283736.1, WP_077284556.1, WP_077284557.1, WP_077284558.1, WP_077285378.1, WP_077286231.1